NOD-like receptor signaling pathway
Pan paniscus, Rat Genome Database Pathway Ontology annotations

NOD-like receptors are cytosolic proteins that recognize components of bacterial peptidoglycans. The signaling cascades they set in motion lead to the expression of inflammatory mediators.

Identifier: PW:0000817
Parent terms: is a pattern recognition receptor mediated signaling pathway
Evidence codes: ISO sequence orthology

Genes annotated directly (1):
- NOD2 (nucleotide binding oligomerization domain containing 2): ISO PMID:16973131
